Organism: Neotabrizicola shimadae N10, genome GCF_019623905.1 (Alphaproteobacteria); 21 of 21 orthologous groups of one pathway present.

- RpsA, Ribosomal protein S1 (COG0539): JO391_RS09635 (WP_220664314.1, 559 aa)
- RpsB, Ribosomal protein S2 (COG0052): JO391_RS06820 (WP_220663616.1, 251 aa)
- RpsC, Ribosomal protein S3 (COG0092): JO391_RS13425 (WP_220660983.1, 238 aa)
- RpsD, Ribosomal protein S4 or related protein (COG0522): JO391_RS02225 (WP_220662585.1, 206 aa)
- RpsE, Ribosomal protein S5 (COG0098): JO391_RS13405 (WP_220660979.1, 193 aa)
- RpsF, Ribosomal protein S6 (COG0360): JO391_RS04930 (WP_220663077.1, 149 aa)
- RpsG, Ribosomal protein S7 (COG0049): JO391_RS13475 (WP_220660992.1, 156 aa)
- RpsH, Ribosomal protein S8 (COG0096): JO391_RS13390 (WP_220660976.1, 132 aa)
- RpsI, Ribosomal protein S9 (COG0103): JO391_RS04820 (WP_220663058.1, 163 aa)
- RpsJ, Ribosomal protein S10 (COG0051): JO391_RS13460 (WP_209426390.1, 102 aa)
- RpsK, Ribosomal protein S11 (COG0100): JO391_RS00910 (WP_220662344.1, 131 aa)
- RpsL, Ribosomal protein S12 (COG0048): JO391_RS13480 (WP_165014620.1, 123 aa)
- RpsM, Ribosomal protein S13 (COG0099): JO391_RS00915 (WP_220662345.1, 122 aa)
- RpsN, Ribosomal protein S14 (COG0199): JO391_RS13385 (WP_220660975.1, 101 aa)
- RpsO, Ribosomal protein S15P/S13E (COG0184): JO391_RS16260 (WP_220661489.1, 89 aa)
- RpsP, Ribosomal protein S16 (COG0228): JO391_RS10050 (WP_220660365.1, 113 aa)
- RpsQ, Ribosomal protein S17 (COG0186): JO391_RS13365 (WP_220660972.1, 77 aa)
- RpsR, Ribosomal protein S18 (COG0238): JO391_RS04925 (WP_220663076.1, 75 aa)
- RpsS, Ribosomal protein S19 (COG0185): JO391_RS13435 (WP_220660985.1, 92 aa)
- RpsT, Ribosomal protein S20 (COG0268): JO391_RS20175 (WP_220662181.1, 93 aa)
- RpsU, Ribosomal protein S21 (COG0828): JO391_RS14630 (WP_082400860.1, 68 aa)

Pathway or system: Ribosome 30S subunit.
